Lipid metabolism > lipid droplet-associated activities > associated factor (OBAP)
Oryza sativa ssp. indica, MapMan bin assignment (PLAZA 5.0)

Identifier: 5.9.7
Parent bin: Lipid metabolism > lipid droplet-associated activities

Genes assigned to this bin (2):
- OsR498G0511367500.01
- OsR498G0101932800.01
